DTDP-L-rhamnose biosynthesis in Kyrpidia tusciae DSM 2912

Class: Carbohydrate biosynthesis. Proteins placed by automatic annotation (unreviewed entries).

Other members. Genes: Btus_0865 (D5WVY1)
